Organism: Psychrosphaera haliotis. Proteins placed by automatic annotation (unreviewed entries).

Sub-pathway: D-glyceraldehyde 3-phosphate and beta-D-fructose 6-phosphate from D-ribose 5-phosphate and D-xylulose 5-phosphate (non-oxidative stage)
Step 2 of 3: transaldolase (EC 2.2.1.2). Genes: tal (GNP35_08280, A0A6N8FDR1)
  D-sedoheptulose 7-phosphate + D-glyceraldehyde 3-phosphate = D-erythrose 4-phosphate + beta-D-fructose 6-phosphate [RHEA:17053]

Sub-pathway: D-ribulose 5-phosphate from D-glucose 6-phosphate (oxidative stage)
Step 1 of 3: glucose-6-phosphate dehydrogenase (NADP(+)) (EC 1.1.1.49); glucose-6-phosphate dehydrogenase [NAD(P)(+)] (EC 1.1.1.363). Genes: zwf (GNP35_00455, A0A6N8F4J6)
  D-glucose 6-phosphate + NADP(+) = 6-phospho-D-glucono-1,5-lactone + NADPH + H(+) [RHEA:15841]
Step 2 of 3: 6-phosphogluconolactonase (EC 3.1.1.31). Genes: pgl (GNP35_00450, A0A6N8F7Q5)
  6-phospho-D-glucono-1,5-lactone + H2O = 6-phospho-D-gluconate + H(+) [RHEA:12556]
Step 3 of 3: phosphogluconate dehydrogenase (NADP(+)-dependent, decarboxylating) (EC 1.1.1.44). Genes: gndA (GNP35_00395, A0A6N8F6R9)
  6-phospho-D-gluconate + NADP(+) = D-ribulose 5-phosphate + CO2 + NADPH [RHEA:10116]

Pathway: pentose phosphate pathway (carbohydrate degradation) in Psychrosphaera haliotis.
